L-kynurenine degradation in Agromyces ramosus

Class: Amino-acid degradation. Proteins placed by automatic annotation (unreviewed entries).

Sub-pathway: L-alanine and anthranilate from L-kynurenine
Step 1 of 1: kynureninase (EC 3.7.1.3). Genes: EV187_3142 (A0A4Q7MA35)
  L-kynurenine + H2O = anthranilate + L-alanine + H(+) [RHEA:16813]
  3-hydroxy-L-kynurenine + H2O = 3-hydroxyanthranilate + L-alanine + H(+) [RHEA:25143]
